MapMan bin: Phytohormone action > brassinosteroid > perception and signal transduction > receptor complex > receptor protein kinase (BRI/BRL)
Species: Durio zibethinus
Database: MapMan bin assignment (PLAZA 5.0)
Identifier: 11.3.2.1.1
Parent bin: Phytohormone action > brassinosteroid > perception and signal transduction > receptor complex

Genes assigned to this bin (5):
Duzib251G0075 Duzib187G1120 Duzib268G1864 Duzib264G0801 Duzib147G1056
